One subsystem of Gut microbiome atlas model msp_1270, a genome-scale metabolic model of unclassified Lachnospiraceae (metagenomic species pangenome msp_1270): 37 reactions.
The model file names no subsystems; reactions are grouped by the subsystem or pathway that their identifiers have in BiGG, VMH, KEGG or MetaCyc, so a group may be only a fragment of its pathway.

- ATP + Acetyl-CoA + H2CO3 ⇌ ADP + Phosphate + H+ + Malonyl-CoA in the cytosol. Acetyl-CoA:carbon-dioxide ligase (ADP-forming) (EC 6.4.1.2), no gene assigned.
- Malonyl-CoA + ACP ⇌ CoA + Malonyl-acyl-carrierprotein- in the cytosol. malonyl-ACP:[acyl-carrier-protein] transferase (EC 2.3.1.0, 2.3.1.39, 2.3.1.85, 2.3.1.86), no gene assigned.
- H+ + Octanoyl-ACP + Malonyl-acyl-carrierprotein- → CO2 + 3-oxodecanoyl-acp + ACP in the cytosol. Octanoyl-[acyl-carrier protein]:malonyl-[acyl-carrier-protein] (EC 2.3.1.41, 2.3.1.85, 2.3.1.86, 2.3.1.179, 2.3.1.180), no gene assigned.
- NADPH + H+ + 3-oxodecanoyl-acp → NADP + (R)-3-Hydroxydecanoyl-[acyl-carrier protein] in the cytosol. (3R)-3-Hydroxydecanoyl-[acyl-carrier-protein]:NADP+ oxidoreductase (EC 1.1.1.100, 2.3.1.85, 2.3.1.86), no gene assigned.
- (R)-3-Hydroxydecanoyl-[acyl-carrier protein] ⇌ H2O + (2E)-Decenoyl-[acp] in the cytosol. (3R)-3-Hydroxybutanoyl-[acyl-carrier-protein] hydro-lyase (EC 2.3.1.85, 2.3.1.86, 4.2.1.58, 4.2.1.60, 4.2.1.61), no gene assigned.
- NADH + H+ + (2E)-Decenoyl-[acp] → NAD + Decanoyl-ACP in the cytosol. Decanoyl-[acyl-carrier protein]:malonyl-CoA (EC 1.3.1.9, 2.3.1.86), no gene assigned.
- H+ + Decanoyl-ACP + Malonyl-acyl-carrierprotein- → CO2 + 3-oxododecanoyl-acp + ACP in the cytosol. Decanoyl-[acyl-carrier protein]:malonyl-[acyl-carrier-protein] (EC 2.3.1.41, 2.3.1.85, 2.3.1.86, 2.3.1.179, 2.3.1.180), no gene assigned.
- NADPH + H+ + 3-oxododecanoyl-acp → NADP + D-3-Hydroxydodecanoyl-[acp] in the cytosol. (3R)-3-Hydroxydodecanoyl-[acyl-carrier-protein]:NADP+ oxidoreductase (EC 1.1.1.100, 2.3.1.85, 2.3.1.86), no gene assigned.
- D-3-Hydroxydodecanoyl-[acp] ⇌ H2O + (2E)-Dodecenoyl-[acp] in the cytosol. (3R)-3-Hydroxybutanoyl-[acyl-carrier-protein] hydro-lyase (EC 2.3.1.85, 2.3.1.86, 4.2.1.58, 4.2.1.60, 4.2.1.61), no gene assigned.
- NADH + H+ + (2E)-Dodecenoyl-[acp] → NAD + Dodecanoyl-ACP in the cytosol. Dodecanoyl-[acyl-carrier protein]:malonyl-CoA (EC 1.3.1.9, 2.3.1.86), no gene assigned.
- H+ + Dodecanoyl-ACP + Malonyl-acyl-carrierprotein- → CO2 + 3-oxotetradecanoyl-acp + ACP in the cytosol. dodecanoyl-[acyl-carrier-protein]:malonyl-[acyl-carrier-protein] (EC 2.3.1.41, 2.3.1.85, 2.3.1.86, 2.3.1.179, 2.3.1.180), no gene assigned.
- NADPH + H+ + 3-oxotetradecanoyl-acp → NADP + HMA in the cytosol. (3R)-3-Hydroxytetradecanoyl-[acyl-carrier-protein]:NADP+ (EC 1.1.1.100, 2.3.1.85, 2.3.1.86), no gene assigned.
- HMA ⇌ H2O + (2E)-Tetradecenoyl-[acp] in the cytosol. (3R)-3-Hydroxypalmitoyl-[acyl-carrier-protein] hydro-lyase (EC 2.3.1.85, 2.3.1.86, 4.2.1.61), no gene assigned.
- NADH + H+ + (2E)-Tetradecenoyl-[acp] → NAD + Myristoyl-ACP in the cytosol. Tetradecanoyl-[acyl-carrier protein]:malonyl-CoA (EC 1.3.1.9, 2.3.1.86), no gene assigned.
- H+ + Myristoyl-ACP + Malonyl-acyl-carrierprotein- → CO2 + 3-oxohexadecanoyl-acp + ACP in the cytosol. Tetradecanoyl-[acyl-carrier protein]:malonyl-[acyl-carrier-protein] (EC 2.3.1.41, 2.3.1.85, 2.3.1.86, 2.3.1.179, 2.3.1.180), no gene assigned.
- NADPH + H+ + 3-oxohexadecanoyl-acp → NADP + R-3-hydroxypalmitoyl-acyl-carrierprotein- in the cytosol. (3R)-3-Hydroxypalmitoyl-[acyl-carrier-protein]:NADP+ oxidoreductase (EC 1.1.1.100, 2.3.1.85, 2.3.1.86), no gene assigned.
- R-3-hydroxypalmitoyl-acyl-carrierprotein- ⇌ H2O + (2E)-Hexadecenoyl-[acp] in the cytosol. (3R)-3-Hydroxypalmitoyl-[acyl-carrier-protein] hydro-lyase (EC 2.3.1.85, 2.3.1.86, 4.2.1.61), no gene assigned.
- NADH + H+ + (2E)-Hexadecenoyl-[acp] → NAD + hexadecanoyl-acp in the cytosol. Hexadecanoyl-[acyl-carrier protein]:malonyl-CoA (EC 1.3.1.9, 2.3.1.86), no gene assigned.
- H2O + Dodecanoyl-ACP → H+ + ddca + ACP in the cytosol. Dodecanoyl-[acyl-carrier-protein] hydrolase (EC 3.1.2.21, 3.1.2.14), no gene assigned.
- H2O + Decanoyl-ACP → H+ + Decanoate + ACP in the cytosol. fatty-acyl-ACP hydrolase (EC 3.1.2.14, 3.1.2.-), no gene assigned.
- H+ + Butyryl-ACP + Malonyl-acyl-carrierprotein- → CO2 + 3-Oxohexanoyl-[acp] + ACP in the cytosol. butyryl-[acyl-carrier protein]:malonyl-[acyl-carrier-protein] (EC 2.3.1.41, 2.3.1.85, 2.3.1.86, 2.3.1.179, 2.3.1.180), no gene assigned.
- NADPH + H+ + 3-Oxohexanoyl-[acp] → NADP + D-3-Hydroxyhexanoyl-[acp] in the cytosol. (3R)-3-Hydroxyhexanoyl-[acyl-carrier-protein]:NADP+ oxidoreductase (EC 1.1.1.100, 2.3.1.85, 2.3.1.86), no gene assigned.
- D-3-Hydroxyhexanoyl-[acp] ⇌ H2O + (2E)-Hexenoyl-[acp] in the cytosol. (3R)-3-Hydroxybutanoyl-[acyl-carrier-protein] hydro-lyase (EC 2.3.1.85, 2.3.1.86, 4.2.1.58), no gene assigned.
- NADH + H+ + (2E)-Hexenoyl-[acp] → NAD + Hexanoyl-ACP in the cytosol. Hexanoyl-[acyl-carrier protein]:malonyl-CoA (EC 1.3.1.9, 2.3.1.86), no gene assigned.
- H+ + Hexanoyl-ACP + Malonyl-acyl-carrierprotein- → CO2 + 3-oxooctanoyl-acp + ACP in the cytosol. hexanoyl-[acyl-carrier protein]:malonyl-[acyl-carrier-protein] (EC 2.3.1.41, 2.3.1.85, 2.3.1.86, 2.3.1.179, 2.3.1.180), no gene assigned.
- NADPH + H+ + 3-oxooctanoyl-acp → NADP + (R)-3-Hydroxyoctanoyl-[acyl-carrier protein] in the cytosol. (3R)-3-Hydroxyoctanoyl-[acyl-carrier-protein]:NADP+ oxidoreductase (EC 1.1.1.100, 2.3.1.85, 2.3.1.86), no gene assigned.
- (R)-3-Hydroxyoctanoyl-[acyl-carrier protein] ⇌ H2O + (2E)-Octenoyl-[acp] in the cytosol. (3R)-3-Hydroxybutanoyl-[acyl-carrier-protein] hydro-lyase (EC 2.3.1.85, 2.3.1.86, 4.2.1.58, 4.2.1.59, 4.2.1.61), no gene assigned.
- NADH + H+ + (2E)-Octenoyl-[acp] → NAD + Octanoyl-ACP in the cytosol. Octanoyl-[acyl-carrier protein]:malonyl-CoA (EC 1.3.1.9, 2.3.1.86), no gene assigned.
- H2O + Octanoyl-ACP → H+ + octanoate + ACP in the cytosol. fatty-acyl-ACP hydrolase (EC 3.1.2.14, 3.1.2.-), no gene assigned.
- H+ + Malonyl-acyl-carrierprotein- + Acetyl-ACP → CO2 + Acetoacetyl-ACP + ACP in the cytosol. Acyl-[acyl-carrier-protein]:malonyl-[acyl-carrier-protein] (EC 2.3.1.41, 2.3.1.85, 2.3.1.86, 2.3.1.179, 2.3.1.180), no gene assigned.
- NADP + (R)-3-Hydroxybutanoyl-[acyl-carrier protein] ⇌ NADPH + H+ + Acetoacetyl-ACP in the cytosol. (3R)-3-Hydroxybutanoyl-[acyl-carrier protein]:NADP+ oxidoreductase (EC 1.1.1.100, 2.3.1.85, 2.3.1.86), no gene assigned.
- ATP + CoA + H+ + Palmitate → PPi + AMP + Palmitoyl-CoA in the cytosol. Palmitate:CoA ligase (AMP-forming) (EC 6.2.1.3), no gene assigned.
- (R)-3-Hydroxybutanoyl-[acyl-carrier protein] ⇌ H2O + But-2-enoyl-[acyl-carrier protein] in the cytosol. (3R)-3-Hydroxybutanoyl-[acyl-carrier-protein] hydro-lyase (EC 4.2.1.58), no gene assigned.
- NADH + H+ + But-2-enoyl-[acyl-carrier protein] → NAD + Butyryl-ACP in the cytosol. Butyryl-[acyl-carrier protein]:malonyl-CoA (EC 1.3.1.9, 2.3.1.86), no gene assigned.
- NADPH + H+ + 3-Oxostearoyl-[acp] → NADP + 3-Hydroxystearoyl-[acp] in the cytosol. 3oxoacyl-acp reductase (c18:0) (EC 1.1.1.100), no gene assigned.
- H2O + (2E)-Octadecenoyl-[acp] → 3-Hydroxystearoyl-[acp] in the cytosol. 3hydroxyacyl-acp dehydratase (c18:0) (EC 4.2.1.-), no gene assigned.
- NADH + H+ + (2E)-Octadecenoyl-[acp] → NAD + Stearoyl-[acyl-carrier protein] in the cytosol. rxn07579 (EC 1.3.1.-), no gene assigned.

Subsystem: Fatty acid biosynthesis